MapMan bin: Protein biosynthesis > mRNA quality control > Exon Junction complex (EJC) > peripheral components > component RNPS1
Species: Glycine max
Database: MapMan bin assignment (PLAZA 5.0)
Identifier: 17.3.1.2.1
Parent bin: Protein biosynthesis > mRNA quality control > Exon Junction complex (EJC) > peripheral components

Genes assigned to this bin (2):
- LOC100783566 (serine/arginine-rich splicing factor SR45)
- LOC100804778 (serine/arginine-rich splicing factor SR45)
